Lipid-A-precursor biosynthesis

Organism: Oryza meyeriana var. granulata
Source: Plant Reactome R-OGR-1119323

Inferred computationally, by protein orthology, from the curated rice pathway; names of forms and residue numbers follow that pathway's proteins.

Part of: Fatty acid and lipid metabolism

Steps in order:

Step 1. Lipid-A-disaccharide synthase
Reaction: 2,3-bis(3-hydroxymyristoyl)-beta-D-glucosaminyl 1-phosphate + UDP-2,3-bis(3-hydroxymyristoyl)glucosamine -> lipid A disaccharide + UDP
Location: cytosol
Enzyme or catalyst: Homologues of lipid-A-disaccharide synthase family protein (LOC_OS01G54900.1), lipid-A-disaccharide synthase activity (EC 2.4.1.182)
Where:
  2,3-bis(3-hydroxymyristoyl)-beta-D-glucosaminyl 1-phosphate = lipid X
  UDP-2,3-bis(3-hydroxymyristoyl)glucosamine = UDP-2,3-bis(3-hydroxytetradecanoyl)-D-glucosamine
  lipid A disaccharide = 2,3,2',3'-tetrakis(3-hydroxytetradecanoyl)-alpha-D-glucosaminyl-1,6-beta-D-glucosamine 1-phosphate
  Homologues of lipid-A-disaccharide synthase family protein (LOC_OS01G54900.1) = any of GrLcomp73587_c0_seq2, GrLcomp73587_c0_seq3, GrLcomp73587_c0_seq1, GrLcomp64582_c0_seq1
Followed by: step 2

Step 2. Tetraacyldisaccharide 4'-kinase
Reaction: lipid A disaccharide + ATP -> lipid IVA + ADP
Location: cytosol
Enzyme or catalyst: Homologues of tetraacyldisaccharide 4-kinase (LOC_OS07G01200.1), lipid-A 4'-kinase activity (EC 2.7.1.130)
Where:
  Homologues of tetraacyldisaccharide 4-kinase (LOC_OS07G01200.1) = any of GrLcomp93061_c0_seq2, GrLcomp103514_c0_seq2, GrLcomp93061_c0_seq1, GrLcomp103514_c0_seq1

Participating genes (8): GrLcomp103514_c0_seq1, GrLcomp103514_c0_seq2, GrLcomp64582_c0_seq1, GrLcomp73587_c0_seq1, GrLcomp73587_c0_seq2, GrLcomp73587_c0_seq3, GrLcomp93061_c0_seq1, GrLcomp93061_c0_seq2